A KEGG organism pathway
Organism: Thermus sp. CCB_US3_UF1 (Prokaryotes > Bacteria > Deinococcota > Thermus)
Genes are placed on KEGG's reference pathway by orthology. The organism may not use every step.

Reactions
2-Oxoglutarate + Taurine => L-Glutamate + Sulfoacetaldehyde. Taurine + 2-Oxoglutarate <=> Sulfoacetaldehyde + L-Glutamate (R01684, EC 2.6.1.55). Catalysed by taurine---2-oxoglutarate transaminase: TCCBUS3UF1_12010.
Taurine => 5-L-Glutamyl-taurine. (5-L-Glutamyl)-peptide + Taurine <=> Peptide + 5-L-Glutamyl-taurine (R01687, EC 2.3.2.2). Catalysed by gamma-glutamyltranspeptidase / glutathione hydrolase: TCCBUS3UF1_10050.
L-Alanine <=> Pyruvate. L-Alanine + NAD+ + H2O <=> Pyruvate + Ammonia + NADH + H+ (R00396, EC 1.4.1.1). Catalysed by alanine dehydrogenase: TCCBUS3UF1_4100, TCCBUS3UF1_4520.

This pathway is Taurine and hypotaurine metabolism - Thermus sp. CCB_US3_UF1.
KEGG pathway thc00430
Class: Metabolism > Metabolism of other amino acids
